Tetrahydrofolate interconversion in Planifilum fulgidum

Class: One-carbon metabolism. Proteins placed by automatic annotation (unreviewed entries).

Member: glycine hydroxymethyltransferase (EC 2.1.2.1). Genes: glyA (SAMN04488025_105113, A0A1I2LS43)
  (6R)-5,10-methylene-5,6,7,8-tetrahydrofolate + glycine + H2O = (6S)-5,6,7,8-tetrahydrofolate + L-serine [RHEA:15481]
Member: methylenetetrahydrofolate dehydrogenase (NADP(+)) (EC 1.5.1.5); methenyltetrahydrofolate cyclohydrolase (EC 3.5.4.9). Genes: folD (SAMN04488025_10417, A0A1I2L8A2)
  (6R)-5,10-methylene-5,6,7,8-tetrahydrofolate + NADP(+) = (6R)-5,10-methenyltetrahydrofolate + NADPH [RHEA:22812]
  (6R)-5,10-methenyltetrahydrofolate + H2O = (6R)-10-formyltetrahydrofolate + H(+) [RHEA:23700]
Other members. Genes: SAMN04488025_11916 (A0A1I2PVA6)
